Organism: Glycine max
Source: MapMan bin assignment (PLAZA 5.0)

Genes assigned to this bin (1):
- LOC112997612 (CST complex subunit STN1)

MapMan bin: Cell cycle organisation > DNA replication > telomere replication > telomere integrity maintenance complex > component STN1
Identifier: 13.2.5.2.1
Parent bin: Cell cycle organisation > DNA replication > telomere replication > telomere integrity maintenance complex
